Lipoic acid metabolism - Halopseudomonas phragmitis
KEGG pathway ppha00785
Organism: Halopseudomonas phragmitis (Prokaryotes > Bacteria > other Gammaproteobacteria > Halopseudomonas)
Projected from a reference pathway through KEGG orthologs, so not all of it need apply to this organism.
Only part of this genome's gene assignments is listed here.
Class: Metabolism > Metabolism of cofactors and vitamins

## Reactions
* Enzyme N6-(dihydrolipoyl)lysine <=> Enzyme N6-(lipoyl)lysine. Enzyme N6-(dihydrolipoyl)lysine + NAD+ <=> Enzyme N6-(lipoyl)lysine + NADH + H+ (R07618, EC 1.8.1.4). Catalysed by dihydrolipoyl dehydrogenase: BVH74_15775.
* Dihydrolipoylprotein <=> Lipoylprotein. Dihydrolipoylprotein + NAD+ <=> Lipoylprotein + NADH + H+ (R03815, EC 1.8.1.4). Catalysed by dihydrolipoyl dehydrogenase: BVH74_15775.
